Organism: Oryza sativa ssp. japonica
Source: MapMan bin assignment (PLAZA 5.0)

SUN-WIP complex (5):
LOC4324382, LOC4336124, LOC4338258, LOC4345933, LOC4347396

Myosin-SUN-WIP adaptor (2):
LOC107277375, LOC4338189

MapMan bin: Cytoskeleton organisation > nuclear dynamics > nuclear movement
Identifier: 20.4.2
Parent bin: Cytoskeleton organisation > nuclear dynamics
Child terms with annotated genes: Cytoskeleton organisation > nuclear dynamics > nuclear movement > SUN-WIP cytoskeleton-nucleoskeleton-linker complex (5); Cytoskeleton organisation > nuclear dynamics > nuclear movement > myosin-SUN-WIP adaptor (WIT) (2)
